Phosphate and sulfur in Actinomadura kijaniata NBRC 14229
Subsystem of EMBL GEMs Actinomadura kijaniata NBRC 14229, a genome-scale metabolic model of Actinomadura kijaniata NBRC 14229. It holds 7 reactions and 1 gene.
The model file names no subsystems; reactions are grouped by the subsystem or pathway that their identifiers have in BiGG, VMH, KEGG or MetaCyc, so a group may be only a fragment of its pathway.

1. FMN dependent monooxygenase  ethanesulfonate
   O2 + Ethanesulfonate + Flavin mononucleotide reduced → Acetaldehyde + FMN + H+ + H2O + Sulfite  (cytosol)
   Genes: WP_067823780.1

2. FmnRD dependent monooxygenase  methanesulfonate
   Methanesulfonate + O2 + Flavin mononucleotide reduced → Formaldehyde + FMN + H+ + H2O + Sulfite  (cytosol)
   Genes: WP_067823780.1

3. FMN dependent monooxygenase  butanesulfonate
   O2 + Butanesulfonate + Flavin mononucleotide reduced → Butanal + FMN + H+ + H2O + Sulfite  (cytosol)
   Genes: WP_067823780.1

4. FMN dependent monooxygenase  hexanesulfonate
   O2 + Flavin mononucleotide reduced + Hexanesulfonate → FMN + H+ + H2O + Sulfite + Hexanal  (cytosol)
   Genes: WP_067823780.1

5. FMN dependent monooxygenase  taurine
   O2 + Taurine + Flavin mononucleotide reduced → FMN + H+ + H2O + Sulfite + Aminoacetaldehyde  (cytosol)
   Genes: WP_067823780.1

6. FMN dependent monooxygenase  sulfoacetate
   O2 + Flavin mononucleotide reduced + Sulfoacetate → FMN + Glyoxylate + H+ + H2O + Sulfite  (cytosol)
   Genes: WP_067823780.1

7. FMN dependent monooxygenase  isethionate
   O2 + Flavin mononucleotide reduced + Isethionate → FMN + Glycolaldehyde + H+ + H2O + Sulfite  (cytosol)
   Genes: WP_067823780.1